TRNA-queuosine biosynthesis in Parvularcula dongshanensis

Class: tRNA modification. Proteins placed by automatic annotation (unreviewed entries).

Member: preQ1 synthase (EC 1.7.1.13). Genes: queF (GGQ59_000425, A0A840I0R1)
  7-aminomethyl-7-carbaguanine + 2 NADP(+) = 7-cyano-7-carbaguanine + 2 NADPH + 3 H(+) [RHEA:13409]
Member: tRNA-guanosine(34) preQ1 transglycosylase (EC 2.4.2.29). Genes: tgt (GGQ59_001803, A0A840I531)
  7-aminomethyl-7-carbaguanine + guanosine(34) in tRNA = 7-aminomethyl-7-carbaguanosine(34) in tRNA + guanine [RHEA:24104]
Member: S-adenosylmethionine:tRNA ribosyltransferase-isomerase (EC 2.4.99.17). Genes: queA (GGQ59_001802, A0A840I3C5)
  7-aminomethyl-7-carbaguanosine(34) in tRNA + S-adenosyl-L-methionine = epoxyqueuosine(34) in tRNA + adenine + L-methionine + 2 H(+) [RHEA:32155]
Member: epoxyqueuosine reductase (EC 1.17.99.6). Genes: queG (GGQ59_002324, A0A840I6A0)
  epoxyqueuosine(34) in tRNA + AH2 = queuosine(34) in tRNA + A + H2O [RHEA:32159]
